One subsystem of EMBL GEMs Sporolactobacillus laevolacticus DSM 442, a genome-scale metabolic model of Sporolactobacillus laevolacticus DSM 442: 4 reactions and 4 genes.
The model file names no subsystems; reactions are grouped by the subsystem or pathway that their identifiers have in BiGG, VMH, KEGG or MetaCyc, so a group may be only a fragment of its pathway.

- AMP + Inorganic triphosphate <=> ADP + Diphosphate in the cytosol. Adenylate kinase (Inorganic triphosphate) (EC 2.7.4.3), encoded by WP_023511437.1.
- CMP + H+ + H2O => Ammonium + UMP in the cytosol. CMP deaminase (EC 3.5.4.12), encoded by WP_023508512.1.
- ATP + Ammonium + UTP => ADP + CTP + 2 H+ + Phosphate in the cytosol. CTP synthase  NH3 (EC 6.3.4.2), encoded by WP_023509716.1.
- H+ + H2O + 5-Methylcytosine <=> Ammonium + Thymine in the cytosol. 5-Methylcytosine aminohydrolase (EC 3.5.4.1), encoded by WP_031264243.1.

Genes: WP_023511437.1, WP_023508512.1, WP_023509716.1, WP_031264243.1

Subsystem: Nucleotide Metabolism